Pathway: Mannose type O-glycan biosynthesis - Anser brachyrhynchus (Pink-footed goose)
KEGG pathway abrc00515
Organism: Anser brachyrhynchus (Pink-footed goose)
Projected from a reference pathway through KEGG orthologs, so not all of it need apply to this organism.
Only part of this genome's gene assignments is listed here.
Class: Metabolism > Glycan biosynthesis and metabolism

[Reactions]
(Man)1 (Ser/Thr)1 => (GlcNAc)1 (Man)1 (Ser/Thr)1. UDP-N-acetyl-D-glucosamine + G13027 <=> UDP + G13087 (R11407, EC 2.4.1.312). Catalysed by protein O-mannose beta-1,4-N-acetylglucosaminyltransferase: POMGNT2 (308190208).
(GlcNAc)1 (Man)1 (Ser/Thr)1 => O-mannose core M3. G13087 + UDP-N-acetyl-D-galactosamine <=> O-mannose core M3 + UDP (R12292, EC 2.4.1.313). Catalysed by beta-1,3-N-acetylgalactosaminyltransferase 2: B3GALNT2 (308193513).
O-mannose core M3 => Phospho-core M3. O-mannose core M3 + ATP <=> Phospho-core M3 + ADP (R12293, EC 2.7.1.183). Catalysed by glycoprotein-mannosyl O6-kinase: POMK (308194447).
(GalNAc)1 (GlcA)1 (GlcNAc)1 (Man)1 (Rib-ol)2 (Xyl)1 (P)3 (Ser/Thr)1 => (GalNAc)1 (GlcA)1 (GlcNAc)1 (Man)1 (Rib-ol)2 (Xyl)2 (P)3 (Ser/Thr)1. G13096 + UDP-D-xylose <=> G13097 + UDP (R12297, EC 2.4.2.-). Catalysed by glycosyltransferase-like protein LARGE: LARGE1 (308194518), LARGE2 (308195454).
(GalNAc)1 (GlcA)1 (GlcNAc)1 (Man)1 (Rib-ol)2 (Xyl)2 (P)3 (Ser/Thr)1 => (GalNAc)1 (GlcA)2 (GlcNAc)1 (Man)1 (Rib-ol)2 (Xyl)2 (P)3 (Ser/Thr)1. G13097 + UDP-D-glucuronate <=> G13098 + UDP (R12298, EC 2.4.1.-). Catalysed by glycosyltransferase-like protein LARGE: LARGE1, LARGE2.
(Man)1 (Ser/Thr)1 => (GlcNAc)1 (Man)1 (Ser/Thr)1. UDP-N-acetyl-D-glucosamine + G13027 <=> UDP + G13026 (R07619, EC 2.4.1.-). Catalysed by beta-1,2-N-acetylglucosaminyltransferase: POMGNT1 (308198864).

[Other genes on the map]
B4GALT2 (308199366): beta-1,4-galactosyltransferase 2 [K07967; EC 2.4.1.22, 2.4.1.90, 2.4.1.38, 2.4.1.-]
B4GALT3 (308183910): beta-1,4-galactosyltransferase 3 [K07968; EC 2.4.1.90, 2.4.1.38, 2.4.1.-]
LOC308187557 (308187557): beta-1,4-galactosyltransferase 3 [K07968; EC 2.4.1.90, 2.4.1.38, 2.4.1.-]
